Pathway: Protein export - Faecalibacterium taiwanense
KEGG pathway ftk03060
Organism: Faecalibacterium taiwanense (Prokaryotes > Bacteria > Clostridia > Faecalibacterium)
The steps and any description are KEGG's general ones. This genome's genes are matched to them by orthology.
Only part of this genome's gene assignments is listed here.
Class: Genetic Information Processing > Folding, sorting and degradation

[Genes]
secA (PXT33_010325): preprotein translocase subunit SecA [K03070; EC 7.4.2.8]
secE (PXT33_011035): preprotein translocase subunit SecE [K03073]
secF (PXT33_008445): preprotein translocase subunit SecF [K03074]
secG (PXT33_007840): preprotein translocase subunit SecG [K03075]
secY (PXT33_014065): preprotein translocase subunit SecY [K03076]
lepB (PXT33_004775): signal peptidase I [K03100; EC 3.4.21.89]
lepB (PXT33_008500): signal peptidase I [K03100; EC 3.4.21.89]
lspA (PXT33_008555): signal peptidase II [K03101; EC 3.4.23.36]
ffh (PXT33_011530): signal recognition particle subunit SRP54 [K03106; EC 3.6.5.4]
ftsY (PXT33_010430): fused signal recognition particle receptor [K03110]
tatC (PXT33_013835): sec-independent protein translocase protein TatC [K03118]
yajC (PXT33_008145): preprotein translocase subunit YajC [K03210]
